MapMan bin: Protein biosynthesis > ribosome biogenesis > large ribosomal subunit (LSU) > LSU proteome > component RPL30
Species: Setaria viridis
Database: MapMan bin assignment (PLAZA 5.0)
Identifier: 17.1.2.1.31
Parent bin: Protein biosynthesis > ribosome biogenesis > large ribosomal subunit (LSU) > LSU proteome

Genes assigned to this bin (2):
- LOC117848596 (large ribosomal subunit protein eL30)
- LOC117854935 (large ribosomal subunit protein eL30)
